(R)-mevalonate degradation in Flavobacterium pectinovorum

Class: Metabolic intermediate metabolism. Proteins placed by automatic annotation (unreviewed entries).

Sub-pathway: (S)-3-hydroxy-3-methylglutaryl-CoA from (R)-mevalonate
Step 1 of 1: hydroxymethylglutaryl-CoA reductase (EC 1.1.1.88). Genes: EAH81_14515 (A0A502ESH2)
  (R)-mevalonate + 2 NAD(+) + CoA = (3S)-3-hydroxy-3-methylglutaryl-CoA + 2 NADH + 2 H(+) [RHEA:14833]
